EMBL GEMs Alishewanella agri BL06: Threonine and Lysine Metabolism
Organism: Alishewanella agri BL06
14 reactions and 15 genes.
The model file names no subsystems; reactions are grouped by the subsystem or pathway that their identifiers have in BiGG, VMH, KEGG or MetaCyc, so a group may be only a fragment of its pathway.

1. Aspartate kinase, EC 2.7.2.4
   L-Aspartate + ATP ⇌ 4-Phospho-L-aspartate + ADP  (cytosol)
   Genes: WP_008983402.1 or WP_008984397.1 or WP_008985591.1

2. Aspartate-semialdehyde dehydrogenase, EC 1.2.1.11
   L-Aspartate 4-semialdehyde + NADP+ + Phosphate ⇌ 4-Phospho-L-aspartate + H+ + NADPH  (cytosol)
   Genes: WP_008984214.1

3. L-allo-threonine dehydrogenase, EC 1.1.1.381
   L-Allo-threonine + NADP+ ⇌ L-2-Amino-3-oxobutanoate + H+ + NADPH  (cytosol)
   Genes: WP_008984104.1

4. Homoserine dehydrogenase (NADPH), EC 1.1.1.3
   L-Homoserine + NADP+ ⇌ L-Aspartate 4-semialdehyde + H+ + NADPH  (cytosol)
   Genes: WP_008984397.1 or WP_008985591.1

5. Dihydrodipicolinate synthase
   L-Aspartate 4-semialdehyde + Pyruvate → 2,3-Dihydrodipicolinate + H+ + 2 H2O  (cytosol)
   Genes: WP_008983437.1

6. Dihydrodipicolinate reductase (NADPH), EC 1.3.1.26
   2,3-Dihydrodipicolinate + H+ + NADPH → NADP+ + 2,3,4,5-Tetrahydrodipicolinate  (cytosol)
   Genes: WP_008985766.1

7. Tetrahydrodipicolinate succinylase, EC 2.3.1.117
   H2O + Succinyl-CoA + 2,3,4,5-Tetrahydrodipicolinate → CoA + N-Succinyl-2-L-amino-6-oxoheptanedioate  (cytosol)
   Genes: WP_008984268.1

8. Succinyldiaminopimelate transaminase, EC 2.6.1.17
   2-Oxoglutarate + N-Succinyl-LL-2,6-diaminoheptanedioate ⇌ L-Glutamate + N-Succinyl-2-L-amino-6-oxoheptanedioate  (cytosol)
   Genes: WP_008985615.1

9. Homoserine kinase, EC 2.7.1.39
   ATP + L-Homoserine → ADP + H+ + O-Phospho-L-homoserine  (cytosol)
   Genes: WP_008984396.1

10. Threonine synthase, EC 4.2.3.1
   H2O + O-Phospho-L-homoserine → Phosphate + L-Threonine  (cytosol)
   Genes: WP_008984395.1

11. Succinyl-diaminopimelate desuccinylase, EC 3.5.1.18
   H2O + N-Succinyl-LL-2,6-diaminoheptanedioate → LL-2,6-Diaminoheptanedioate + Succinate  (cytosol)
   Genes: WP_008983452.1

12. Diaminopimelate epimerase, EC 5.1.1.7
   LL-2,6-Diaminoheptanedioate ⇌ Meso-2,6-Diaminoheptanedioate  (cytosol)
   Genes: WP_008609793.1

13. Diaminopimelate decarboxylase, EC 4.1.1.20
   Meso-2,6-Diaminoheptanedioate + H+ → CO2 + L-Lysine  (cytosol)
   Genes: WP_008985076.1

14. Lysine decarboxylase, EC 4.1.1.18
   H+ + L-Lysine → 1,5-Diaminopentane + CO2  (cytosol)
   Genes: WP_008985642.1

Genes: WP_008984214.1, WP_008983402.1, WP_008984397.1, WP_008985591.1, WP_008984104.1, WP_008985076.1, WP_008609793.1, WP_008985766.1, WP_008983437.1, WP_008984396.1, WP_008985642.1, WP_008983452.1, WP_008985615.1, WP_008984268.1, WP_008984395.1